Escherichia coli Nissle 1917: enzymatic reactions outside pathways, EC 1.7

Source: ECOL316435-WGSCyc

Reactions:
- ammonia + H2O + an oxidized electron acceptor <=> a reduced electron acceptor + hydroxylamine (EC 1.7.99.1; HYDROXYLAMINE-REDUCTASE-RXN)
   enzyme: Hydroxylamine reductase, encoded by GNBM-1954
- trimethylamine N-oxide [out] + H+ [out] + a menaquinol => H2O [out] + trimethylamine [out] + a menaquinone (EC 1.7.2.3; RXN0-5264)
   enzyme: Biotin sulfoxide reductase, encoded by GNBM-2145
- ammonium + 3 NAD(P)+ + 2 H2O <=> nitrite + 3 NAD(P)H + 5 H+ (EC 1.7.1.4; RXN0-6377)
   enzyme: Nitrite reductase [NAD(P)H] small subunit, encoded by GNBM-3274
   enzyme: Nitrite reductase [NAD(P)H] large subunit, encoded by GNBM-3273
- nitrite + an oxidized electron acceptor + H2O <=> nitrate + a reduced electron acceptor (EC 1.7.99.4; NITRATREDUCT-RXN)
   enzyme: Periplasmic nitrate reductase precursor, encoded by GNBM-204
   enzyme: Nitrate reductase cytochrome c550-type subunit, encoded by GNBM-201
   enzyme: Respiratory nitrate reductase beta chain, encoded by GNBM-2500, GNBM-4463
   enzyme: Respiratory nitrate reductase alpha chain, encoded by GNBM-2499, GNBM-4464
   enzyme: Respiratory nitrate reductase gamma chain, encoded by GNBM-2502, GNBM-4461
   enzyme: Respiratory nitrate reductase delta chain, encoded by GNBM-2501, GNBM-4462
- nitrate [in] + 2 H+ [in] + a menaquinol => nitrite [in] + H2O [in] + a menaquinone + 2 H+ [out] (EC 1.7.5.1; RXN0-3501)
   enzyme: Nitrate reductase cytochrome c550-type subunit, encoded by GNBM-201
- nitrite + 2 oxidized ferredoxin [iron-sulfur] cluster + H2O <=> nitrate + 2 reduced ferredoxin [iron-sulfur] cluster (EC 1.7.7.2; 1.7.7.2-RXN)
   enzyme: Nitrate reductase cytochrome c550-type subunit, encoded by GNBM-201
- nitrate [out] + an ubiquinol => nitrite [out] + H2O [out] + a ubiquinone (EC 1.7.99.4; RXN0-6369)
   enzyme: Nitrate reductase cytochrome c550-type subunit, encoded by GNBM-201
   enzyme: Respiratory nitrate reductase delta chain, encoded by GNBM-2501, GNBM-4462
   enzyme: Respiratory nitrate reductase alpha chain, encoded by GNBM-4464, GNBM-2499
   enzyme: Respiratory nitrate reductase beta chain, encoded by GNBM-2500, GNBM-4463
   enzyme: Periplasmic nitrate reductase precursor, encoded by GNBM-204
   enzyme: Respiratory nitrate reductase gamma chain, encoded by GNBM-4461, GNBM-2502
   enzyme: Periplasmic nitrate reductase component NapD, encoded by GNBM-205
- ammonia + H2O + NAD+ <=> H+ + hydroxylamine + NADH (EC 1.7.1.10; HYDROXYLAMINE-REDUCTASE-NADH-RXN)
   enzyme: Hydroxylamine reductase, encoded by GNBM-1954
- ammonia + IMP + NADP+ <=> H+ + GMP + NADPH (EC 1.7.1.7; GMP-REDUCT-RXN)
   enzyme: GMP reductase, encoded by GNBM-3757
- nitrite + H2O + NAD(P)+ <=> nitrate + NAD(P)H + H+ (EC 1.7.1.2; NITRATE-REDUCTASE-NADPORNOPH-RXN)
   enzyme: Nitrate reductase cytochrome c550-type subunit, encoded by GNBM-201
- nitrous oxide + NAD(P)+ + H2O <=> 2 nitric oxide + NAD(P)H + H+ (EC 1.7.1.14; RXN-12112)
   enzyme: Nitric oxide reductase FlRd-NAD(+) reductase, encoded by GNBM-3994
- 2 nitric oxide + a reduced pseudoazurin + 2 H+ => nitrous oxide + 2 oxidized pseudoazurin + H2O (EC 1.7.9; RXN-12643)
   enzyme: Nitric oxide reductase FlRd-NAD(+) reductase, encoded by GNBM-3994
